Organism: Avrilella dinanensis. Proteins placed by automatic annotation (unreviewed entries).

Sub-pathway: CTP from cytidine
Step 1 of 3: uridine/cytidine kinase (EC 2.7.1.48). Genes: CDL10_04080 (A0A2M9R4M3)
  cytidine + ATP = CMP + ADP + H(+) [RHEA:24674]
  uridine + ATP = UMP + ADP + H(+) [RHEA:16825]

Pathway: CTP biosynthesis via salvage pathway (pyrimidine metabolism) in Avrilella dinanensis.
